A KEGG organism pathway
Organism: Francisella persica (Prokaryotes > Bacteria > other Gammaproteobacteria > Francisella)
Projected from a reference pathway through KEGG orthologs, so not all of it need apply to this organism.

Reactions:
* L-Tyrosine <=> 3-(4-Hydroxyphenyl)pyruvate. L-Tyrosine + 2-Oxoglutarate <=> 3-(4-Hydroxyphenyl)pyruvate + L-Glutamate (R00734, EC 2.6.1.1). Catalysed by aspartate aminotransferase: ACH24_02760, ACH24_04745.
* Succinate semialdehyde => Succinate. Succinate semialdehyde + NAD+ + H2O <=> Succinate + NADH + H+ (R00713, EC 1.2.1.16). Catalysed by succinate-semialdehyde dehydrogenase / glutarate-semialdehyde dehydrogenase: gabD (ACH24_05830).
* Succinate semialdehyde => Succinate. Succinate semialdehyde + NADP+ + H2O <=> Succinate + NADPH + H+ (R00714, EC 1.2.1.16, 1.2.1.79). Catalysed by succinate-semialdehyde dehydrogenase / glutarate-semialdehyde dehydrogenase: gabD.

The pathway described above: Tyrosine metabolism - Francisella persica
KEGG pathway fper00350
Class: Metabolism > Amino acid metabolism
